L-proline degradation into L-glutamate in Zygosaccharomyces rouxii

Class: Amino-acid degradation. Proteins placed by automatic annotation (unreviewed entries).

Sub-pathway: L-glutamate from L-proline
Step 2 of 2: L-glutamate gamma-semialdehyde dehydrogenase (EC 1.2.1.88). Genes: ZYRO0G16874g (C5E0Z8)
  L-glutamate 5-semialdehyde + NAD(+) + H2O = L-glutamate + NADH + 2 H(+) [RHEA:30235]
